# RNA processing > RNA modification > N6-threonylcarbamoylation > KEOPS/EKC threonylcarbamoyl-AMP synthase complex > component CGI121

Organism: Gossypium hirsutum
Source: MapMan bin assignment (PLAZA 5.0)

Genes assigned to this bin (3):
- Gohir.A01G006900
- Gohir.D01G007000
- Gohir.D02G210201

Identifier: 16.5.2.2.3
Parent bin: RNA processing > RNA modification > N6-threonylcarbamoylation > KEOPS/EKC threonylcarbamoyl-AMP synthase complex
